One subsystem of Gut microbiome atlas model msp_0759, a genome-scale metabolic model of unclassified Clostridiales 5 (metagenomic species pangenome msp_0759): 3 reactions.
The model file names no subsystems; reactions are grouped by the subsystem or pathway that their identifiers have in BiGG, VMH, KEGG or MetaCyc, so a group may be only a fragment of its pathway.

1. L-Histidinol-phosphate phosphohydrolase, EC 3.1.3.15
   H2O + L-histidinol-phosphate → Phosphate + H+ + L-Histidinol  (cytosol)

2. Imidazole acetaldehyde:NAD+ oxidoreductase, EC 1.2.1.3
   H2O + NAD + Imidazole acetaldehyde → NADH + 2 H+ + 4-Imidazoleacetate  (cytosol)

3. Imidazole-glycerol-3-phosphate synthase, EC 2.4.2.-, 4.1.3.-, 4.3.2.10
   L-Glutamine + phosphoribulosylformimino-AICAR-phosphate → L-Glutamate + H+ + D-erythro-imidazol-glycerol-phosphate + AICAR  (cytosol)

Subsystem: Histidine metabolism